Type VI secretion system in Photorhabdus laumondii sub laumondii TTO1

Genome GCF_000196155.1 (Gammaproteobacteria); 17 of 25 orthologous groups present.

- TssA, Type VI secretion system cap component TssA/VasJ/EvfE, contains ImpA_N domain (COG3515): PLU_RS01635 (WP_011144728.1, 297 aa), PLU_RS01645 (WP_232507895.1, 245 aa), PLU_RS01750 (WP_011144749.1, 477 aa), PLU_RS11440 (WP_011146540.1, 367 aa), PLU_RS20760 (WP_011148302.1, 459 aa), PLU_RS20785 (WP_011148307.1, 532 aa)
- TssB, Type VI secretion system sheath component TssB/VipA/Hcp2 (COG3516): PLU_RS01810 (WP_011144761.1, 165 aa), PLU_RS11485 (WP_011146549.1, 183 aa), PLU_RS16250 (WP_011147462.1, 165 aa)
- TssC, Type VI secretion system sheath component TssC/VipB (COG3517): PLU_RS01805 (WP_011144760.1, 492 aa), PLU_RS11480 (WP_011146548.1, 493 aa), PLU_RS16245 (WP_011147461.1, 508 aa), PLU_RS20895 (WP_011148328.1, 510 aa)
- TssD, Type VI secretion system tube protein TssD/Hcp (COG3157): PLU_RS00025 (WP_011144418.1, 159 aa), PLU_RS01815 (WP_011144762.1, 172 aa), PLU_RS01965 (WP_011144790.1, 159 aa), PLU_RS07825 (WP_011145849.1, 152 aa), PLU_RS11475 (WP_011146547.1, 164 aa), PLU_RS12710 (WP_011146791.1, 159 aa), PLU_RS14810 (WP_011147197.1, 159 aa), PLU_RS15695 (WP_011147363.1, 159 aa), PLU_RS16205 (WP_011147458.1, 163 aa), PLU_RS20820 (WP_011148312.1, 163 aa)
- TssE, Type VI secretion system baseplate component TssE (COG3518): PLU_RS01800 (WP_011144759.1, 146 aa), PLU_RS11470 (WP_110826451.1, 146 aa), PLU_RS16040 (WP_011147426.1, 142 aa), PLU_RS20765 (WP_011148303.1, 144 aa)
- TssF, Type VI secretion system baseplate component TssF/VasA (COG3519): PLU_RS01795 (WP_011144758.1, 615 aa), PLU_RS11465 (WP_011146545.1, 603 aa), PLU_RS16055 (WP_011147429.1, 586 aa), PLU_RS20780 (WP_011148306.1, 588 aa), PLU_RS22730 (WP_109791898.1, 577 aa)
- TssG, Type VI secretion system baseplate component TssG (COG3520): PLU_RS01790 (WP_041379883.1, 350 aa), PLU_RS11460 (WP_011146544.1, 336 aa), PLU_RS16050 (WP_011147428.1, 362 aa), PLU_RS20775 (WP_041380379.1, 358 aa)
- TssI, Type VI secretion system spike component VgrG/TssI (COG3501): PLU_RS01725 (WP_011144747.1, 631 aa), PLU_RS02255 (WP_011144848.1, 704 aa), PLU_RS04125 (WP_041379930.1, 704 aa), PLU_RS07540 (WP_041380006.1, 704 aa), PLU_RS08350 (WP_011145947.1, 533 aa), PLU_RS08450 (WP_011145966.1, 533 aa), PLU_RS08545 (WP_011145984.1, 533 aa), PLU_RS08655 (WP_011146005.1, 533 aa), PLU_RS09605 (WP_011146188.1, 655 aa), PLU_RS11455 (WP_011146543.1, 668 aa), PLU_RS11885 (WP_011146627.1, 534 aa), PLU_RS12520 (WP_011146747.1, 533 aa), PLU_RS16115 (WP_011147441.1, 841 aa), PLU_RS16160 (WP_011147450.1, 799 aa), PLU_RS16200 (WP_011147457.1, 842 aa), PLU_RS16440 (WP_082302925.1, 373 aa), PLU_RS20050 (WP_011148177.1, 549 aa), PLU_RS20870 (WP_011148323.1, 792 aa), PLU_RS22735 (WP_011148674.1, 658 aa)
- TssJ, Type VI secretion system outer membrane lipoprotein TssJ/VasD/EvfM/SciN (COG3521): PLU_RS01780 (WP_011144755.1, 188 aa), PLU_RS11435 (WP_011146539.1, 225 aa), PLU_RS16045 (WP_011147427.1, 179 aa), PLU_RS20770 (WP_228956842.1, 169 aa)
- TssK, Type VI secretion system baseplate component TssK/ImpJ/VasE (COG3522): PLU_RS01775 (WP_011144754.1, 450 aa), PLU_RS11430 (WP_011146538.1, 465 aa), PLU_RS16240 (WP_011147460.1, 449 aa), PLU_RS20890 (WP_041380387.1, 452 aa)
- TssL, Type VI secretion system membrane component TssL/VasF/DotU (COG3455): PLU_RS01770 (WP_011144753.1, 256 aa), PLU_RS11425 (WP_109791564.1, 207 aa), PLU_RS16235 (WP_041380999.1, 130 aa), PLU_RS20885 (WP_011148326.1, 214 aa)
- TssM, Type VI secretion system membrane component TssM/ImcF/VasK (COG3523): PLU_RS01640 (WP_011144729.1, 1181 aa), PLU_RS01745 (WP_011144748.1, 1181 aa), PLU_RS11420 (WP_011146536.1, 1169 aa), PLU_RS16085 (WP_011147435.1, 1123 aa), PLU_RS16120 (WP_165828660.1, 1128 aa), PLU_RS16165 (WP_011147451.1, 1123 aa), PLU_RS20830 (WP_011148315.1, 1119 aa)
- Fha1, Type VI secretion system component, contains N-terminal FHA domain (COG3456): PLU_RS01785 (WP_011144756.1, 428 aa)
- PAAR, Type VI secretion system tip component, contains N-terminal Pro-Ala-Ala-Arg (PAAR) domain (COG4104): PLU_RS01715 (WP_011144745.1, 1471 aa), PLU_RS02280 (WP_011144853.1, 90 aa), PLU_RS04075 (WP_011145191.1, 90 aa), PLU_RS04405 (WP_011145251.1, 557 aa), PLU_RS07560 (WP_011145798.1, 90 aa), PLU_RS09450 (WP_011146158.1, 562 aa), PLU_RS09625 (WP_011146192.1, 89 aa), PLU_RS11445 (WP_173362525.1, 99 aa), PLU_RS15535 (WP_011147333.1, 1498 aa), PLU_RS16130 (WP_011147444.1, 85 aa), PLU_RS20650 (WP_011148281.1, 553 aa), PLU_RS20840 (WP_041380383.1, 90 aa), PLU_RS22725 (WP_011148672.1, 90 aa), PLU_RS22760 (WP_011148679.1, 87 aa), PLU_RS22775 (WP_011148682.1, 87 aa)
- TagO, Type VI secretion system-associated protein TagO/VasI/EvfG (COG6040): PLU_RS01755 (WP_011144750.1, 215 aa)
- TsiV, Type VI secretion system immunity protein TsiV (COG6046): PLU_RS02265 (WP_011144850.1, 381 aa), PLU_RS02270 (WP_041379889.1, 381 aa), PLU_RS02275 (WP_011144852.1, 381 aa), PLU_RS04080 (WP_011145192.1, 381 aa), PLU_RS04085 (WP_011145193.1, 381 aa), PLU_RS04115 (WP_041379929.1, 381 aa), PLU_RS07550 (WP_011145796.1, 381 aa), PLU_RS07555 (WP_011145797.1, 381 aa)
- VasL, Type VI secretion system-associated protein VasL/EvfB (COG6041): PLU_RS01730 (WP_049789719.1, 216 aa), PLU_RS20760 (WP_011148302.1, 459 aa)
Not found in this genome: TssN (COG6047), TssO (COG6048), TagF (COG3913), TagJ (COG4455), Tai4 (COG6045), Tsi6 (COG6042), Tsi6 (COG6043), Tae4 (COG6044)
